flavonoid biosynthesis (in equisetum)

Organism: Boechera stricta
Source: BstrictaCyc enzyme list, placed on PMN pathways by enzyme name (computationally predicted pathway/genome database)

Reaction steps:
1. 3 H+ + (E)-4-coumaroyl-CoA + 3 malonyl-CoA => naringenin chalcone + 3 CO2 + 4 coenzyme A (EC 2.3.1.74; NARINGENIN-CHALCONE-SYNTHASE-RXN)
   enzyme: naringenin-chalcone synthase, encoded by Bostr.2902s0128
2. naringenin chalcone => (2S)-naringenin (EC 5.5.1.6; APIGNAR-RXN)
   enzyme: Chalcone isomerase, encoded by Bostr.13158s0320, Bostr.0697s0129, Bostr.0568s0033, Bostr.13129s0438, Bostr.26326s0018, Bostr.0124s0141
3. (2S)-naringenin + dioxygen + NADPH => (2S)-eriodictyol + NADP+ + H2O (EC 1.14.14.82; RXN-7652)
   enzyme: flavonoid 3'-monooxygenase, encoded by Bostr.13158s0193, Bostr.25993s0099, Bostr.13129s0168, Bostr.5325s0041
4. (2S)-eriodictyol + dioxygen + 2-oxoglutarate => (+)-taxifolin + CO2 + succinate (EC 1.14.11.9; RXN-7775)
   no enzyme is linked to this step in the database
5. (+)-taxifolin + 2-oxoglutarate + dioxygen => quercetin + succinate + CO2 + H2O (EC 1.14.20.6; RXN-527)
   enzyme: Flavonol synthase, encoded by Bostr.0568s0449, Bostr.0568s0450, Bostr.0568s0448, Bostr.3280s0001, Bostr.13129s0090, Bostr.13129s0410, Bostr.20505s0159
6. H+ + (2S)-eriodictyol + NADPH + dioxygen => (2S)-dihydrotricetin + NADP+ + H2O (EC 1.14.13.88; RXN-7921)
   no enzyme is linked to this step in the database
   follows step 3
7. (2S)-eriodictyol + 2-oxoglutarate + dioxygen => luteolin + succinate + CO2 + H2O (EC 1.14.11.22; RXN-7687)
   no enzyme is linked to this step in the database
   follows step 3
8. (2S)-naringenin + 2-oxoglutarate + dioxygen => (+)-dihydrokaempferol + succinate + CO2 (EC 1.14.11.9; NARINGENIN-3-DIOXYGENASE-RXN)
   no enzyme is linked to this step in the database
   follows step 2
9. (+)-dihydrokaempferol + 2-oxoglutarate + dioxygen => kaempferol + succinate + CO2 + H2O + H+ (EC 1.14.11.23; RXN1F-93)
   enzyme: Flavonol synthase, encoded by Bostr.0568s0449, Bostr.0568s0450, Bostr.0568s0448, Bostr.3280s0001, Bostr.13129s0090, Bostr.13129s0410, Bostr.20505s0159
10. (2S)-naringenin + 2-oxoglutarate + dioxygen => apigenin + succinate + CO2 + H2O + H+ (EC 1.14.11.22; RXN-7686)
   no enzyme is linked to this step in the database
   follows step 2

Genes (18): Bostr.2902s0128, Bostr.13158s0320, Bostr.0697s0129, Bostr.0568s0033, Bostr.13129s0438, Bostr.26326s0018, Bostr.0124s0141, Bostr.13158s0193, Bostr.25993s0099, Bostr.13129s0168, Bostr.5325s0041, Bostr.0568s0449, Bostr.0568s0450, Bostr.0568s0448, Bostr.3280s0001, Bostr.13129s0090, Bostr.13129s0410, Bostr.20505s0159

Identifier: PWY-6787
Pathway class: Flavonoid Biosynthesis
Evidence in the reference record: computational

Summary (from the reference record of this pathway):
Flavonoids are secondary metabolites formed from phenylpropanoid and fatty acid derivatives and have important functions, acting as UV-B protectors [PMID 11724379], attractors of pollinators and seed dispersers, insect feeding attractors, anti-feedants, signal molecules in legume-rhizobium bacteria interactions [PMID 3738520], and fungicides. Flavonoids have also received a lot of attention due to their effect of human health. In some plant species, flavonoids are required for fertility, but this is not the case in Arabidopsis [PMID 8672888]. Biosynthesis is thought to occur in the cytoplasm through enzymes that are associated with the endoplasmatic reticulum membranes [PMID 3321063] where the enzymes form a large, macromolecular complex [PMID 10536025]. The structure of the major flavonoids in Arabidopsis have recently been described [PMID 10514319]. Under greenhouse conditions, only kaempferol glycosides accumulate in Arabidopsis. With higher UV exposure, quercetin metabolites can be detected as well [PMID 10514319]. Most flavonoids accumulate in the vacuole, the cuticular wax and in the cell wall [PMID 10975502]. Flavonoids are secondary metabolites formed from phenylpropanoid and fatty acid derivatives and have important functions, acting as UV-B protectors [PMID 11724379], attractors of pollinators and seed dispersers, insect feeding attractors, anti-feedants, signal molecules in legume-rhizobium bacteria interactions [PMID 3738520], and fungicides. Flavonoids have also received a lot of attention due to their effect of human health. In some plant species, flavonoids are required for fertility, but this is not the case in Arabidopsis [PMID 8672888]. Biosynthesis is thought to occur in the cytoplasm through enzymes that are associated with the endoplasmic reticulum membranes [PMID 3321063] where the enzymes form a large, macromolecular complex [PMID 10536025]. The structure of the major flavonoids in Arabidopsis have recently been described [PMID 10514319]. Under greenhouse conditions, only kaempferol glycosides accumulate in Arabidopsis. With higher UV exposure, quercetin metabolites can be detected as well [PMID 10514319]. Most flavonoids accumulate in the vacuole, the cuticular wax and in the cell wall [PMID 10975502]. Flavonoids constitute a relatively diverse family of aromatic molecules that are derived from Phenylalanine and malonyl-coenzyme A (CoA; via the fatty acidic pathway). [PMID 11402179] There are six major subgroups found in most higher plants: the chalcones, flavones, flavonols, flavandiols, anthocyanins, and condensed tannins (proanthocyanidins); a seventh group, the aurones, are not ubiquitos. Isoflavonoids are found mostly in legumes but also in a small number of non-legume plants and another specialized form of flavonoids, the phlobaphenes (monomers: 3-deoxyanthocyanins), have been detected in only a few species so far. Stilbenes, closely related to flavonoids, are synthesized by yet another group of unrelated species. About this pathway Equisetum arvense L (horsetail) grows in moist areas of temperate regions. The shoot has high levels of silicate and has been traditionally used as a cleansing agent. It is also used for a wide range of medicinal uses as it has a number of secondary metabolites that are bioactive agents[PMID 21301385]. The infertile shoots posses high levels of flavonoids, caffeic esters and complex glucosides. The fertile portion or the sporophyte lacks flavonoids. The equisetum flavonoids were shown to have antioxidant, germination-inhibitory and hepatoprotective effects [PMID 20170379], [PMID 20011829]. The protoflavones; protoapigenin and protogenkwaninare are promising anticarcinogenic agents. This pathway shows the flavonoid biosynthesis in infertile shoots of horsetail. 2-oxoglutarate-dependent dioxygenases convert flavonones, like NAR or eriodictyol, to flavones, dihydroflavonols and flavonols. The expression of flavone synthase I was demonstrated for the first time to occur in a plant taxon outside of Apiaceae [PMID 21353683].
